# Biosynthesis of vancomycin group antibiotics - Streptomonospora litoralis
KEGG pathway strr01055
Organism: Streptomonospora litoralis (Prokaryotes > Bacteria > Actinomycetota > Streptomonospora)
The steps and any description are KEGG's general ones. This genome's genes are matched to them by orthology.
Class: Metabolism > Metabolism of terpenoids and polyketides

Reactions:
- dTDP-glucose => dTDP-4-oxo-6-deoxy-D-glucose. dTDP-glucose <=> dTDP-4-oxo-6-deoxy-D-glucose + H2O (R06513, EC 4.2.1.46). Catalysed by dTDP-glucose 4,6-dehydratase: EKD16_13605, strE (EKD16_15565).
- dTDP-4-oxo-6-deoxy-D-glucose => dTDP-3,4-dioxo-2,6-dideoxy-D-glucose. dTDP-4-oxo-6-deoxy-D-glucose <=> dTDP-3,4-dioxo-2,6-dideoxy-D-glucose + H2O (R05518, EC 4.2.1.159). Catalysed by dTDP-4-dehydro-6-deoxy-alpha-D-glucopyranose 2,3-dehydratase: EKD16_15560.
- dTDP-3,4-dioxo-2,6-dideoxy-D-glucose => dTDP-3-amino-2,3,6-trideoxy-4-keto-D-glucose. dTDP-3,4-dioxo-2,6-dideoxy-D-glucose + L-Glutamate <=> dTDP-3-amino-2,3,6-trideoxy-4-keto-D-glucose + 2-Oxoglutarate (R06631, EC 2.6.1.-). Catalysed by dTDP-3-amino-2,3,6-trideoxy-4-keto-D-glucose/dTDP-3-amino-3,4,6-trideoxy-alpha-D-glucose/dTDP-2,6-dideoxy-D-kanosamine transaminase: fdtB (EKD16_15580).
- dTDP-3-amino-2,3,6-trideoxy-4-keto-D-glucose => dTDP-3-amino-2,3,6-trideoxy-C-methyl-D-erythro-hexopyranos-4-ulose. dTDP-3-amino-2,3,6-trideoxy-4-keto-D-glucose + S-Adenosyl-L-methionine <=> dTDP-3-amino-2,3,6-trideoxy-C-methyl-D-erythro-hexopyranos-4-ulose + S-Adenosyl-L-homocysteine (R06627). Catalysed by methylation protein EvaC: EKD16_15555.
- dTDP-3-amino-2,3,6-trideoxy-C-methyl-D-erythro-hexopyranos-4-ulose <=> dTDP-L-4-oxovancosamine (R06628, EC 5.1.3.-). Catalysed by 5-epimerase: novW (EKD16_15530).

Other genes on the map:
- lodB (EKD16_14345): FAD-dependent halogenase [K16431; EC 1.14.19.-]
